A KEGG organism pathway
Organism: Acetoanaerobium sticklandii (Prokaryotes > Bacteria > Clostridia > Acetoanaerobium)
Derived from the reference map by orthology, which does not show that the pathway is active here.

Genes
dnaE (CLOST_1649): DNA polymerase III DnaE [K02337; EC 2.7.7.7]
polC (CLOST_1695): DNA polymerase III PolC [K03763; EC 2.7.7.7]
dnaX (CLOST_0108): DNA polymerase III subunits gamma and tau [K02343; EC 2.7.7.7]
CLOST_2146: putative DNA polymerase III, delta' subunit [K02341; EC 2.7.7.7]
CLOST_1805: conserved protein of unknown function [K02340; EC 2.7.7.7]
CLOST_0002: DNA polymerase III subunit beta [K02338; EC 2.7.7.7]
dnaB (CLOST_2564): replicative DNA helicase [K02314; EC 5.6.2.3]
dnaG (CLOST_1756): DNA primase [K02316; EC 2.7.7.101]
ssb (CLOST_1541): Single-stranded DNA-binding protein 3 (SSB 3) (Helix-destabilizing protein 3) [K03111]
ssb (CLOST_2570): Single-stranded DNA-binding protein (SSB) (Helix-destabilizing protein) [K03111]
rnhB (CLOST_1573): Ribonuclease HII (RNase HII) [K03470; EC 3.1.26.4]
polA (CLOST_1407): DNA polymerase I [K02335; EC 2.7.7.7]
ligA (CLOST_0579): DNA ligase, NAD(+)-dependent [K01972; EC 6.5.1.2]

This pathway is DNA replication - Acetoanaerobium sticklandii.
KEGG pathway cst03030
Class: Genetic Information Processing > Replication and repair

A complex network of interacting proteins and enzymes is required for DNA replication. Generally, DNA replication follows a multistep enzymatic pathway. At the DNA replication fork, a DNA helicase (DnaB or MCM complex) precedes the DNA synthetic machinery and unwinds the duplex parental DNA in cooperation with the SSB or RPA. On the leading strand, replication occurs continuously in a 5 to 3 direction, whereas on the lagging strand, DNA replication occurs discontinuously by synthesis and joining of short Okazaki fragments. In prokaryotes, the leading strand replication apparatus consists of a DNA polymerase (pol III core), a sliding clamp (beta), and a clamp loader (gamma delta complex). The DNA primase (DnaG) is needed to form RNA primers. Normally, during replication of the lagging-strand DNA template, an RNA primer is removed either by an RNase H or by the 5 to 3 exonuclease activity of DNA pol I, and the DNA ligase joins the Okazaki fragments. In eukaryotes, three DNA polymerases (alpha, delta, and epsilon) have been identified. DNA primase forms a permanent complex with DNA polymerase alpha. PCNA and RFC function as a clamp and a clamp loader. FEN 1 and RNase H1 remove the RNA from the Okazaki fragments and DNA ligase I joins the DNA.
